A KEGG organism pathway
Organism: Agromyces archimandritae (Prokaryotes > Bacteria > Actinomycetota > Agromyces)
The steps and any description are KEGG's general ones. This genome's genes are matched to them by orthology.

## Reactions
2,4-Dichlorophenol => 3,5-Dichlorocatechol. 2,4-Dichlorophenol + Oxygen + NADPH + H+ <=> 3,5-Dichlorocatechol + NADP+ + H2O (R03997, EC 1.14.13.20). Catalysed by 2,4-dichlorophenol 6-monooxygenase: G127AT_14245.
4-Chlorophenol => 4-Chlorocatechol. 4-Chlorophenol + Oxygen + NADPH + H+ <=> 4-Chlorocatechol + NADP+ + H2O (R05441, EC 1.14.13.20). Catalysed by 2,4-dichlorophenol 6-monooxygenase: G127AT_14245.
4-Chlorocatechol => 5-Chloro-2-hydroxymuconic semialdehyde. 4-Chlorocatechol + Oxygen <=> 5-Chloro-2-hydroxymuconic semialdehyde (R05406, EC 1.13.11.2). Catalysed by catechol 2,3-dioxygenase: G127AT_06330.

This pathway is Chlorocyclohexane and chlorobenzene degradation - Agromyces archimandritae.
KEGG pathway aarc00361
Class: Metabolism > Xenobiotics biodegradation and metabolism
